Pathway: Novobiocin biosynthesis - Simplicispira suum
KEGG pathway simp00401
Organism: Simplicispira suum (Prokaryotes > Bacteria > Betaproteobacteria > Simplicispira)
Projected from a reference pathway through KEGG orthologs, so not all of it need apply to this organism.
Class: Metabolism > Biosynthesis of other secondary metabolites

[Reactions]
- L-Tyrosine <=> 3-(4-Hydroxyphenyl)pyruvate. L-Tyrosine + 2-Oxoglutarate <=> 3-(4-Hydroxyphenyl)pyruvate + L-Glutamate (R00734, EC 2.6.1.57, 2.6.1.9). Catalysed by histidinol-phosphate aminotransferase: C6571_11380, C6571_18065; aromatic-amino-acid transaminase: C6571_17395.
- Prephenate => 3-(4-Hydroxyphenyl)pyruvate. Prephenate + NAD+ <=> 3-(4-Hydroxyphenyl)pyruvate + CO2 + NADH + H+ (R01728, EC 1.3.1.12). Catalysed by prephenate dehydrogenase: C6571_02390.
